Target: Cdh11
Organism: Mus musculus (translated from human by orthology)
Identifier: P55288
Protein name: Cadherin-11

Regulation collected from pathway and interaction resources:
Angptl4 (Angiopoietin-related protein 4) acts on Cdh11 [CellChatDB, Cellinker; PMID 30049845]
Cdh11 (Cadherin-11) acts on Cdh11 [Baccin2019; PMID 19513270]
Signalling regulators without a cited paper, each activates Cdh11: Bmp2, Calca, Csf2, Fgf6, Ptgs2, Sdc2 [Wang]
Signalling regulators without a cited paper, each inhibits Cdh11: Tnf [Wang]
Ar (Androgen receptor) induces transcription of Cdh11 [ExTRI, GEREDB, HTRIdb, NTNU.Curated, TRRUST, DoRothEA confidence D; PMID 20191612, 20610535]
E2f4 (Transcription factor E2F4) regulates transcription of Cdh11 [HTRIdb; PMID 17531812]
Zeb2 (Zinc finger E-box-binding homeobox 2) induces transcription of Cdh11 [ExTRI, NTNU.Curated; PMID 24130169]
Binding partners, no direction known: Crk [DOMINO, SPIKE; PMID 17474147]